Organism: Arabidopsis halleri
Source: AhalleriCyc enzyme list, placed on PMN pathways by enzyme name (computationally predicted pathway/genome database)

Reaction steps:
1. L-asparagine + H2O => L-aspartate + ammonium (EC 3.5.1.38, 3.5.1.1; location: periplasm (sensu Gram-negative Bacteria), cytosol)
   enzyme: L-asparaginase, encoded by Ah8G28450
   enzyme: asparaginase, encoded by Ah6G44010, Ah3G19210, Ah6G08780

Genes (4): Ah8G28450, Ah6G44010, Ah3G19210, Ah6G08780

The pathway described above is: L-asparagine degradation I

Identifier: ASPARAGINE-DEG1-PWY
Pathway class: L-asparagine Degradation
Evidence in the reference record: experimental

Summary (from the reference record of this pathway):
Asparagine is the first amino acid discovered in plants. It is the major nitrogen transport and storage compound. In plants, asparagine is further metabolized in two routes, via asparaginase (see asparagine degradation I) or asparagine aminotransferase (see asparagine degradation II). Studies in pea suggested that the predominant route differs in different tissues. The asparaginase pathway predominates in seeds, whereas the aminotransferase pathway predominates in leaves. In the asparaginase pathway, as depicted here, asparagine is deaminated to release aspartate and ammonia. The liberated ammonia is reassimilated and utilized in synthesis of all nitrogen-containing-compounds of the cell and in particular the amino acids. In plants, there is no evidence that the other product aspartate is further metabolized to phosphoenolpyruvate as depicted in the MetaCyc human pathway (asparagine degradation I).
